AMP biosynthesis via de novo pathway in Streptomyces paromomycinus

Class: Purine metabolism. Proteins placed by automatic annotation (unreviewed entries).

Sub-pathway: AMP from IMP
Step 1 of 2: adenylosuccinate synthase (EC 6.3.4.4). Genes: purA_1 (GKJPGBOP_00716, A0A401VVH0), purA_2 (GKJPGBOP_04352, A0A401W5V9)
  IMP + L-aspartate + GTP = N(6)-(1,2-dicarboxyethyl)-AMP + GDP + phosphate + 2 H(+) [RHEA:15753]
Step 2 of 2: adenylosuccinate lyase (EC 4.3.2.2). Genes: GKJPGBOP_07555 (A0A401WEM5)
  (2S)-2-[5-amino-1-(5-phospho-beta-D-ribosyl)imidazole-4-carboxamido]succinate = 5-amino-1-(5-phospho-beta-D-ribosyl)imidazole-4-carboxamide + fumarate [RHEA:23920]
  N(6)-(1,2-dicarboxyethyl)-AMP = fumarate + AMP [RHEA:16853]
